Steroid degradation - Deinococcus sonorensis
KEGG pathway dsc00984
Organism: Deinococcus sonorensis (Prokaryotes > Bacteria > Deinococcota > Deinococcus)
The steps and any description are KEGG's general ones. This genome's genes are matched to them by orthology.
Only part of this genome's gene assignments is listed here.
Class: Metabolism > Xenobiotics biodegradation and metabolism

Reactions:
3-[(3aS,4S,5R,7aS)-5-Hydroxy-7a-methyl-1-oxooctahydro-1H-inden-4-yl]-3-oxopropanoyl-CoA => Acetyl-CoA + (3aS,4S,5R,7aS)-5-Hydroxy-7a-methyl-1-oxooctahydro-1H-indene-4-carboxyl-CoA. 3-[(3aS,4S,5R,7aS)-5-Hydroxy-7a-methyl-1-oxooctahydro-1H-inden-4-yl]-3-oxopropanoyl-CoA + CoA <=> (3aS,4S,5R,7aS)-5-Hydroxy-7a-methyl-1-oxooctahydro-1H-indene-4-carboxyl-CoA + Acetyl-CoA (R13479, EC 2.3.1.16). Catalysed by acetyl-CoA acyltransferase: ABOD76_13830.
9-Carboxy-6-methyl-3,7-dioxononanoyl-CoA => Acetyl-CoA + 7-Carboxy-4-methyl-5-oxoheptanoyl-CoA. 9-Carboxy-6-methyl-3,7-dioxononanoyl-CoA + CoA <=> 7-Carboxy-4-methyl-5-oxoheptanoyl-CoA + Acetyl-CoA (R13483, EC 2.3.1.16). Catalysed by acetyl-CoA acyltransferase: ABOD76_13830.
3,24-Dioxocholest-4-en-26-oyl-CoA => Propanoyl-CoA + 3-Oxochol-4-en-24-oyl-CoA. 3,24-Dioxocholest-4-en-26-oyl-CoA + CoA <=> 3-Oxochol-4-en-24-oyl-CoA + Propanoyl-CoA (R13467, EC 2.3.1.16). Catalysed by acetyl-CoA acyltransferase: ABOD76_13830.
3,22-Dioxochol-4-en-24-oyl-CoA => Acetyl-CoA + 3-Oxopregnene-20-carboxyl-CoA. 3,22-Dioxochol-4-en-24-oyl-CoA + CoA <=> 3-Oxopregnene-20-carboxyl-CoA + Acetyl-CoA (R13471, EC 2.3.1.16). Catalysed by acetyl-CoA acyltransferase: ABOD76_13830.
